Path2Models BMID000000141072: Carotenoid biosynthesis
Organism: Podospora anserina (strain S / ATCC MYA-4624 / DSM 980 / FGSC 10383)
5 reactions and 2 genes.
The model assigns no subsystems; reactions are grouped by the KEGG pathway of their KEGG reaction, so a group may be only a fragment of its pathway. Arrows are two-way because the pipeline did not curate directions.

reaction | equation | compartment | EC | gene rule | PMID
MNXR59177_i: farnesyl-diphosphate:farnesyl-diphosphate farnesyltransferase | 2 Farnesyl diphosphate ⇌ diphosphate(3-) + presqualene diphosphate | intracellular | 2.5.1.-, 2.5.1.103, 2.5.1.21, 2.5.1.96 | PODANS_5_4960 [PODANSg2377] | -
MNXR61213_i: 15-cis-phytoene:acceptor oxidoreductase | 15-cis-phytoene + an oxidized electron acceptor ⇌ all-trans-phytofluene + AH2 | intracellular | 1.3.99.-, 1.3.99.28, 1.3.99.29, 1.3.99.30, 1.3.99.31 | PODANS_1_15010 [PODANSg3970] | -
MNXR59715_i: 15-cis-phytoene:acceptor oxidoreductase | all-trans-zeta-carotene + AH2 ⇌ all-trans-phytofluene + an oxidized electron acceptor | intracellular | 1.3.5.5, 1.3.99.-, 1.3.99.28, 1.3.99.29, 1.3.99.30, 1.3.99.31 | PODANS_1_15010 [PODANSg3970] | -
MNXR59717_i: zeta-Carotene, hydrogen-donor:oxygen oxidoreductase | 2 H2O + an oxidized electron acceptor + neurosporene ⇌ all-trans-zeta-carotene + AH2 + dioxygen | intracellular | 1.3.5.6, 1.3.99.26, 1.3.99.28, 1.3.99.30, 1.3.99.31 | PODANS_1_15010 [PODANSg3970] | -
MNXR59719_i: Neurosporene, hydrogen-donor:oxygen oxidoreductase | 2 H2O + lycopene + an oxidized electron acceptor ⇌ AH2 + dioxygen + neurosporene | intracellular | 1.3.5.6, 1.3.99.26, 1.3.99.30, 1.3.99.31 | PODANS_1_15010 [PODANSg3970] | -